# Cell cycle organisation > organelle division > plastid division > peptidoglycan system > UDP-N-acetylmuramic acid pentapeptide formation > enzyme MurE

Organism: Chara braunii
Source: MapMan bin assignment (PLAZA 5.0)

Genes assigned to this bin (1):
- CBR_g32224

Identifier: 13.6.1.8.2.3
Parent bin: Cell cycle organisation > organelle division > plastid division > peptidoglycan system > UDP-N-acetylmuramic acid pentapeptide formation
